3-deoxy-D-manno-octulosonate biosynthesis in Litoreibacter ponti

Class: Carbohydrate biosynthesis. Proteins placed by automatic annotation (unreviewed entries).

Sub-pathway: 3-deoxy-D-manno-octulosonate from D-ribulose 5-phosphate
Step 2 of 3: 3-deoxy-8-phosphooctulonate synthase (EC 2.5.1.55). Genes: kdsA (C8N43_2096, A0A2T6BMY9)
  D-arabinose 5-phosphate + phosphoenolpyruvate + H2O = 3-deoxy-alpha-D-manno-2-octulosonate-8-phosphate + phosphate [RHEA:14053]
